AMP biosynthesis via salvage pathway in Hymenobacter jejuensis

Class: Purine metabolism. Proteins placed by automatic annotation (unreviewed entries).

Sub-pathway: AMP from ADP
Step 1 of 1: adenylate kinase (EC 2.7.4.3). Genes: adk (FHG12_04065, A0A5B7ZWH8)
  AMP + ATP = 2 ADP [RHEA:12973]
